Organism: Haloterrigena turkmenica DSM 5511, genome GCF_000025325.1 (Euryarchaeota); 2 of 8 orthologous groups of one pathway present.

- SNZ1, Pyridoxal 5'-phosphate synthase subunit PdxS (COG0214; EC 4.3.3.6): HTUR_RS16320 (WP_012944434.1, 304 aa), HTUR_RS19970 (WP_049942013.1, 302 aa), HTUR_RS23520 (WP_012945869.1, 300 aa)
- SNZ2, Pyridoxal 5'-phosphate synthase subunit PdxT (glutamine amidotransferase) (COG0311; EC 4.3.3.6): HTUR_RS17425 (WP_012944658.1, 210 aa)
Not found in this genome: PdxB (COG1052), dxs (COG1154), pdxA (COG1995), pdxJ (COG0854), pdxK (COG2240), pdxH (COG0259)

Pathway or system: Pyridoxal phosphate biosynthesis.
